Vesicle trafficking > post-Golgi trafficking > target membrane fusion > membrane fusion complexes > Qc-type SNARE components > SYP6-group component
Erigeron canadensis, MapMan bin assignment (PLAZA 5.0)

Identifier: 22.3.5.1.4.2
Parent bin: Vesicle trafficking > post-Golgi trafficking > target membrane fusion > membrane fusion complexes > Qc-type SNARE components

Genes assigned to this bin (1):
- ECA238G2064
